Heme biosynthesis in Aquisalimonas 2447

Genome GCF_012044895.1 (Gammaproteobacteria); 11 of 14 orthologous groups present.

- GlnS, Glutamyl-tRNA synthetase (COG0008; EC 6.1.1.17): KU884_RS11900 (WP_167782845.1, 560 aa), KU884_RS13765 (WP_167783148.1, 296 aa), KU884_RS13915 (WP_167783177.1, 471 aa)
  tRNA(Glu) + L-glutamate + ATP = L-glutamyl-tRNA(Glu) + AMP + diphosphate
- HemA, Glutamyl-tRNA reductase (COG0373; EC 1.2.1.70): KU884_RS15300 (WP_167784285.1, 420 aa)
  (S)-4-amino-5-oxopentanoate + tRNA(Glu) + NADP(+) = L-glutamyl-tRNA(Glu) + NADPH + H(+)
- HemL, Glutamate-1-semialdehyde aminotransferase (COG0001; EC 5.4.3.8): KU884_RS15560 (WP_167783478.1, 427 aa)
  (S)-4-amino-5-oxopentanoate = 5-aminolevulinate
- HemB, Delta-aminolevulinic acid dehydratase (porphobilinogen synthase) (COG0113; EC 4.2.1.24): KU884_RS00980 (WP_254432137.1, 341 aa)
  2 5-aminolevulinate = porphobilinogen + 2 H2O + H(+)
- HemC, Porphobilinogen deaminase (COG0181; EC 2.5.1.61): KU884_RS00215 (WP_167780736.1, 313 aa)
  4 porphobilinogen + H2O = hydroxymethylbilane + 4 NH4(+)
- HemD, Uroporphyrinogen-III synthase (COG1587; EC 4.2.1.75): KU884_RS00220 (WP_167780737.1, 268 aa)
  hydroxymethylbilane = uroporphyrinogen III + H2O
- HemE, Uroporphyrinogen-III decarboxylase (COG0407; EC 4.1.1.37): KU884_RS00995 (WP_167780871.1, 358 aa)
  uroporphyrinogen III + 4 H(+) = coproporphyrinogen III + 4 CO2
- HemF, Coproporphyrinogen III oxidase, oxygen-dependent (COG0408; EC 1.3.3.3): KU884_RS00305 (WP_167780754.1, 305 aa)
  coproporphyrinogen III + O2 + 2 H(+) = protoporphyrinogen IX + 2 CO2 + 2 H2O
- HemN, Coproporphyrinogen III oxidase, SAM-dependent (COG0635; EC 1.3.98.3): KU884_RS01105 (WP_167780892.1, 386 aa), KU884_RS08915 (WP_167782312.1, 462 aa)
  coproporphyrinogen III + 2 S-adenosyl-L-methionine = protoporphyrinogen IX + 2 5'-deoxyadenosine + 2 L-methionine + 2 CO2
- HemJ, Protoporphyrinogen oxidase HemJ (COG1981; EC 1.3.99.-): KU884_RS01730 (WP_167781005.1, 141 aa)
- HemH, Protoheme ferro-lyase (ferrochelatase) (COG0276; EC 4.99.1.1): KU884_RS18010 (WP_167783909.1, 366 aa)
Not found in this genome: FldA (COG0716), HemY (COG1232), CysG2 (COG1648)
